AGORA2 Parabacteroides distasonis ERR1204048: Transport, periplasmatic (part 2 of 2)
Organism: Parabacteroides distasonis ERR1204048
252 reactions.
Reactions are grouped by the subsystem they have in other AGORA2 strains.

- ATP [cytoplasm] + Glycylphenylalanine [periplasm] + Water [cytoplasm] -> ADP [cytoplasm] + Glycylphenylalanine [cytoplasm] + proton [cytoplasm] + hydrogenphosphate [cytoplasm]. Glycyl-L-phenylalanine transport via ABC system, periplasmatic, no gene assigned.
- Glycylproline [extracellular] <-> Glycylproline [periplasm]. Glycylproline diffusion extracellular to periplasm, no gene assigned.
- ATP [cytoplasm] + Glycylproline [periplasm] + Water [cytoplasm] -> ADP [cytoplasm] + Glycylproline [cytoplasm] + proton [cytoplasm] + hydrogenphosphate [cytoplasm]. Glycyl-L-proline transport via ABC system, periplasmatic, no gene assigned.
- Glycyl-L-tyrosine [extracellular] <-> Glycyl-L-tyrosine [periplasm]. Glycyl-L-tyrosine diffusion extracellular to periplasm, no gene assigned.
- ATP [cytoplasm] + Glycyl-L-tyrosine [periplasm] + Water [cytoplasm] -> ADP [cytoplasm] + Glycyl-L-tyrosine [cytoplasm] + proton [cytoplasm] + hydrogenphosphate [cytoplasm]. Glycyl-L-tyrosine transport via ABC system, periplasmatic, no gene assigned.
- Glycine [extracellular] <-> Glycine [periplasm]. Glycine diffusion extracellular to periplasm, no gene assigned.
- Glycine [periplasm] + Sodium [periplasm] <-> Glycine [cytoplasm] + Sodium [cytoplasm]. glycine reversible transport via sodium symport, periplasmatic, no gene assigned.
- Water [extracellular] <-> Water [periplasm]. Water diffusion extracellular to periplasm, no gene assigned.
- Water [periplasm] <-> Water [cytoplasm]. H2O Transport via Diffusion, periplasmatic, no gene assigned.
- Hydrogen sulfide [extracellular] <-> Hydrogen sulfide [periplasm]. Hydrogen sulfide diffusion extracellular to periplasm, no gene assigned.
- Hydrogen sulfide [periplasm] <-> Hydrogen sulfide [cytoplasm]. h2s transport (diffusion), periplasmatic, no gene assigned.
- ATP [cytoplasm] + Water [cytoplasm] + Hg2+ [cytoplasm] -> ADP [cytoplasm] + proton [cytoplasm] + Hg2+ [periplasm] + hydrogenphosphate [cytoplasm]. Mercury (Hg+2) ABC transporter, periplasmatic, no gene assigned.
- Hg2+ [extracellular] <-> Hg2+ [periplasm]. Hg2+ diffusion extracellular to periplasm, no gene assigned.
- proton [extracellular] <-> proton [periplasm]. proton diffusion extracellular to periplasm, no gene assigned.
- Inosine [extracellular] <-> Inosine [periplasm]. Inosine diffusion extracellular to periplasm, no gene assigned.
- proton [periplasm] + Inosine [periplasm] <-> proton [cytoplasm] + Inosine [cytoplasm]. Inosine Transport in via Proton Symport, Reversible, periplasmatic, no gene assigned.
- Isobutyrate, 2-Methylpropanoate [extracellular] <-> Isobutyrate, 2-Methylpropanoate [periplasm]. Isobutyrate, 2-Methylpropanoate diffusion extracellular to periplasm, no gene assigned.
- proton [periplasm] + Isobutyrate, 2-Methylpropanoate [periplasm] <-> proton [cytoplasm] + Isobutyrate, 2-Methylpropanoate [cytoplasm]. Isobutyrate transport via proton symport, periplasmatic, no gene assigned.
- Isocaproate [extracellular] <-> Isocaproate [periplasm]. Isocaproate diffusion extracellular to periplasm, no gene assigned.
- proton [periplasm] + Isocaproate [periplasm] <-> proton [cytoplasm] + Isocaproate [cytoplasm]. Isocaproate transport via proton symport, periplasmatic, no gene assigned.
- Isovalerate, 3-Methylbutanoate [extracellular] <-> Isovalerate, 3-Methylbutanoate [periplasm]. Isovalerate, 3-Methylbutanoate diffusion extracellular to periplasm, no gene assigned.
- proton [periplasm] + Isovalerate, 3-Methylbutanoate [periplasm] <-> proton [cytoplasm] + Isovalerate, 3-Methylbutanoate [cytoplasm]. Isovalerate transport via proton symport, periplasmatic, no gene assigned.
- Kestopentaose (4 fru, 1 glc inulin-type fructo-oligosaccharide) [extracellular] <-> Kestopentaose (4 fru, 1 glc inulin-type fructo-oligosaccharide) [periplasm]. Kestopentaose (4 fru, 1 glc inulin-type fructo-oligosaccharide) diffusion extracellular to periplasm, no gene assigned.
- Kestotetraose (3 fru, 1 glc inulin-type fructo-oligosaccharide) [extracellular] <-> Kestotetraose (3 fru, 1 glc inulin-type fructo-oligosaccharide) [periplasm]. Kestotetraose (3 fru, 1 glc inulin-type fructo-oligosaccharide) diffusion extracellular to periplasm, no gene assigned.
- Kestose (2 fru, 1 glc inulin-type fructo-oligosaccharide) [extracellular] <-> Kestose (2 fru, 1 glc inulin-type fructo-oligosaccharide) [periplasm]. Kestose (2 fru, 1 glc inulin-type fructo-oligosaccharide) diffusion extracellular to periplasm, no gene assigned.
- potassium [extracellular] <-> potassium [periplasm]. potassium diffusion extracellular to periplasm, no gene assigned.
- potassium [periplasm] <-> potassium [cytoplasm]. potassium transport via uniport reversible (facilitated diffusion), periplasmatic, no gene assigned.
- proton [periplasm] + potassium [cytoplasm] -> proton [cytoplasm] + potassium [periplasm]. potassium proton antiporter irreversible, periplasmatic, no gene assigned.
- D-lactate [extracellular] <-> D-lactate [periplasm]. D-lactate diffusion extracellular to periplasm, no gene assigned.
- proton [periplasm] + D-lactate [periplasm] <-> proton [cytoplasm] + D-lactate [cytoplasm]. D-Lactate Transport via Proton Symport, periplasmatic, no gene assigned.
- Lactose [extracellular] <-> Lactose [periplasm]. Lactose diffusion extracellular to periplasm, no gene assigned.
- ATP [cytoplasm] + Water [cytoplasm] + Lactose [periplasm] -> ADP [cytoplasm] + proton [cytoplasm] + Lactose [cytoplasm] + hydrogenphosphate [cytoplasm]. lactose transport via ABC system (import), periplasmatic, no gene assigned.
- L-leucine [extracellular] <-> L-leucine [periplasm]. L-leucine diffusion extracellular to periplasm, no gene assigned.
- proton [periplasm] + L-leucine [periplasm] <-> proton [cytoplasm] + L-leucine [cytoplasm]. L-leucine reversible transport via proton symport, periplasmatic, no gene assigned.
- Laminaribiose [extracellular] <-> Laminaribiose [periplasm]. Laminaribiose diffusion extracellular to periplasm, no gene assigned.
- laminarin (n=30 repeat units, beta -1,3 glc) [extracellular] <-> laminarin (n=30 repeat units, beta -1,3 glc) [periplasm]. laminarin (n=30 repeat units, beta -1,3 glc) diffusion extracellular to periplasm, no gene assigned.
- L-lysine [extracellular] <-> L-lysine [periplasm]. L-lysine diffusion extracellular to periplasm, no gene assigned.
- proton [periplasm] + L-lysine [cytoplasm] <-> proton [cytoplasm] + L-lysine [periplasm]. L-lysine transport out via proton antiport reversible, periplasmatic, no gene assigned.
- Maltose [extracellular] <-> Maltose [periplasm]. Maltose diffusion extracellular to periplasm, no gene assigned.
- ATP [cytoplasm] + Water [cytoplasm] + Maltose [periplasm] -> ADP [cytoplasm] + proton [cytoplasm] + Maltose [cytoplasm] + hydrogenphosphate [cytoplasm]. maltose transport via ABC system, periplasmatic (EC 3.6.3.19), no gene assigned.
- mannotriose (beta-1,4) [extracellular] <-> mannotriose (beta-1,4) [periplasm]. mannotriose (beta-1,4) diffusion extracellular to periplasm, no gene assigned.
- ATP [cytoplasm] + Water [cytoplasm] + mannotriose (beta-1,4) [periplasm] -> ADP [cytoplasm] + proton [cytoplasm] + mannotriose (beta-1,4) [cytoplasm] + hydrogenphosphate [cytoplasm]. mannotriose transport via ABC transporter, periplasmatic, no gene assigned.
- D-Mannose [extracellular] <-> D-Mannose [periplasm]. D-Mannose diffusion extracellular to periplasm, no gene assigned.
- ATP [cytoplasm] + Water [cytoplasm] + D-Mannose [periplasm] -> ADP [cytoplasm] + proton [cytoplasm] + D-Mannose [cytoplasm] + hydrogenphosphate [cytoplasm]. mannose transport via ABC transporter, periplasmatic, no gene assigned.
- Melibiose [extracellular] <-> Melibiose [periplasm]. Melibiose diffusion extracellular to periplasm, no gene assigned.
- ATP [cytoplasm] + Water [cytoplasm] + Melibiose [periplasm] -> ADP [cytoplasm] + proton [cytoplasm] + Melibiose [cytoplasm] + hydrogenphosphate [cytoplasm]. melibiose transport via ABC system (import), periplasmatic, no gene assigned.
- L-methionyl-L-alanine [extracellular] <-> L-methionyl-L-alanine [periplasm]. L-methionyl-L-alanine diffusion extracellular to periplasm, no gene assigned.
- ATP [cytoplasm] + Water [cytoplasm] + L-methionyl-L-alanine [periplasm] -> ADP [cytoplasm] + proton [cytoplasm] + L-methionyl-L-alanine [cytoplasm] + hydrogenphosphate [cytoplasm]. L-methionyl-L-alanine transport via ABC system, periplasmatic, no gene assigned.
- L-methionine [extracellular] <-> L-methionine [periplasm]. L-methionine diffusion extracellular to periplasm, no gene assigned.
- proton [periplasm] + L-methionine [periplasm] <-> proton [cytoplasm] + L-methionine [cytoplasm]. L-methionine reversible transport via proton symport, periplasmatic, no gene assigned.
- magnesium [extracellular] <-> magnesium [periplasm]. magnesium diffusion extracellular to periplasm, no gene assigned.
- ATP [cytoplasm] + Water [cytoplasm] + magnesium [periplasm] -> ADP [cytoplasm] + proton [cytoplasm] + magnesium [cytoplasm] + hydrogenphosphate [cytoplasm]. magnesium transport via ABC system, periplasmatic, no gene assigned.
- magnesium [cytoplasm] <-> magnesium [periplasm]. magnesium transport in/out via permease (no H+), periplasmatic, no gene assigned.
- Mn2+ [extracellular] <-> Mn2+ [periplasm]. Mn2+ diffusion extracellular to periplasm, no gene assigned.
- proton [periplasm] + Mn2+ [periplasm] -> proton [cytoplasm] + Mn2+ [cytoplasm]. manganese transport in via proton symport, periplasmatic, no gene assigned.
- Sodium [extracellular] <-> Sodium [periplasm]. Sodium diffusion extracellular to periplasm, no gene assigned.
- proton [periplasm] + Sodium [cytoplasm] <-> proton [cytoplasm] + Sodium [periplasm]. Sodium Proton Antiporter (H:Na Is 1:1), periplasmatic, no gene assigned.
- Ammonium [periplasm] <-> Ammonium [cytoplasm]. Transport of Ammonium ion, periplasmatic, no gene assigned.
- Ammonium [extracellular] <-> Ammonium [periplasm]. Ammonium diffusion extracellular to periplasm, no gene assigned.
- Nitrate [extracellular] <-> Nitrate [periplasm]. Nitrate diffusion extracellular to periplasm, no gene assigned.
- ATP [cytoplasm] + Water [cytoplasm] + Nitrate [periplasm] -> ADP [cytoplasm] + proton [cytoplasm] + Nitrate [cytoplasm] + hydrogenphosphate [cytoplasm]. nitrate transport via ABC system, periplasmatic (EC 3.6.3.26), no gene assigned.
- O2 [periplasm] -> O2 [cytoplasm]. O2 transport in via diffusion, periplasmatic, no gene assigned.
- O2 [extracellular] <-> O2 [periplasm]. O2 diffusion extracellular to periplasm, no gene assigned.
- phenylacetate [extracellular] <-> phenylacetate [periplasm]. phenylacetate diffusion extracellular to periplasm, no gene assigned.
- proton [periplasm] + phenylacetate [periplasm] <-> proton [cytoplasm] + phenylacetate [cytoplasm]. phenylacetate transport in via proton symporter, periplasmatic, no gene assigned.
- Lead [extracellular] <-> Lead [periplasm]. Lead diffusion extracellular to periplasm, no gene assigned.
- ATP [cytoplasm] + Water [cytoplasm] + Lead [cytoplasm] -> ADP [cytoplasm] + proton [cytoplasm] + Lead [periplasm] + hydrogenphosphate [cytoplasm]. Lead (Pb+2) ABC transporter, periplasmatic, no gene assigned.
- Protoheme [extracellular] <-> Protoheme [periplasm]. Protoheme diffusion extracellular to periplasm, no gene assigned.
- ATP [cytoplasm] + Water [cytoplasm] + Protoheme [periplasm] -> ADP [cytoplasm] + proton [cytoplasm] + Protoheme [cytoplasm] + hydrogenphosphate [cytoplasm]. Heme transport via ABC system, periplasmatic, no gene assigned.
- L-phenylalanine [extracellular] <-> L-phenylalanine [periplasm]. L-phenylalanine diffusion extracellular to periplasm, no gene assigned.
- proton [periplasm] + L-phenylalanine [periplasm] <-> proton [cytoplasm] + L-phenylalanine [cytoplasm]. L-phenylalanine reversible transport via proton symport, periplasmatic, no gene assigned.
- ATP [cytoplasm] + Water [cytoplasm] + hydrogenphosphate [periplasm] -> ADP [cytoplasm] + proton [cytoplasm] + 2 hydrogenphosphate [cytoplasm]. phosphate transport via ABC system, periplasmatic, no gene assigned.
- proton [periplasm] + hydrogenphosphate [periplasm] -> proton [cytoplasm] + hydrogenphosphate [cytoplasm]. PIt6b irreversible, periplasmatic, no gene assigned.
- 3 Sodium [periplasm] + hydrogenphosphate [periplasm] -> 3 Sodium [cytoplasm] + hydrogenphosphate [cytoplasm]. PIt7ir, periplasmatic, no gene assigned.
- hydrogenphosphate [extracellular] <-> hydrogenphosphate [periplasm]. hydrogenphosphate diffusion extracellular to periplasm, no gene assigned.
- proton [cytoplasm] + Propionate [cytoplasm] <-> proton [periplasm] + Propionate [periplasm]. Propionate transport via proton symport reversible, periplasmatic, no gene assigned.
- Propionate [extracellular] <-> Propionate [periplasm]. propionate diffusion extracellular to periplasm, no gene assigned.
- proton [cytoplasm] + Diphosphate [cytoplasm] -> proton [periplasm] + Diphosphate [periplasm]. Diphosphate export via proton symport, periplasmatic, no gene assigned.
- Diphosphate [extracellular] <-> Diphosphate [periplasm]. Diphosphate diffusion extracellular to periplasm, no gene assigned.
- L-proline [extracellular] <-> L-proline [periplasm]. L-proline diffusion extracellular to periplasm, no gene assigned.
- Sodium [periplasm] + L-proline [periplasm] <-> Sodium [cytoplasm] + L-proline [cytoplasm]. proline transporter, periplasmatic, no gene assigned.
- Putrescine [extracellular] <-> Putrescine [periplasm]. Putrescine diffusion extracellular to periplasm, no gene assigned.
- ATP [cytoplasm] + Water [cytoplasm] + Putrescine [periplasm] -> ADP [cytoplasm] + proton [cytoplasm] + hydrogenphosphate [cytoplasm] + Putrescine [cytoplasm]. Putrescine-ABC transport, periplasmatic (EC 3.6.3.31), no gene assigned.
- Pyruvate [extracellular] <-> Pyruvate [periplasm]. pyruvate diffusion extracellular to periplasm, no gene assigned.
- proton [periplasm] + Pyruvate [periplasm] <-> proton [cytoplasm] + Pyruvate [cytoplasm]. Transport of Pyruvate Reversible via Proton Symport, periplasmatic, no gene assigned.
- Raffinose [extracellular] <-> Raffinose [periplasm]. Raffinose diffusion extracellular to periplasm, no gene assigned.
- ATP [cytoplasm] + Water [cytoplasm] + Raffinose [periplasm] -> ADP [cytoplasm] + proton [cytoplasm] + hydrogenphosphate [cytoplasm] + Raffinose [cytoplasm]. raffinose transport via ABC system (import), periplasmatic, no gene assigned.
- L-Rhamnose [extracellular] <-> L-Rhamnose [periplasm]. L-Rhamnose diffusion extracellular to periplasm, no gene assigned.
- proton [periplasm] + L-Rhamnose [periplasm] <-> proton [cytoplasm] + L-Rhamnose [cytoplasm]. L-rhamnose transport via proton symport, periplasmatic, no gene assigned.
- Salicin [extracellular] <-> Salicin [periplasm]. Salicin diffusion extracellular to periplasm, no gene assigned.
- Phosphoenolpyruvate [cytoplasm] + Salicin [periplasm] -> Pyruvate [cytoplasm] + Salicin 6-phosphate [cytoplasm]. salicin transport via PEP:Pyr PTS, periplasmatic, no gene assigned.
- L-serine [extracellular] <-> L-serine [periplasm]. L-serine diffusion extracellular to periplasm, no gene assigned.
- proton [periplasm] + L-serine [periplasm] <-> proton [cytoplasm] + L-serine [cytoplasm]. L-serine reversible transport via proton symport, periplasmatic, no gene assigned.
- sulfate [extracellular] <-> sulfate [periplasm]. sulfate diffusion extracellular to periplasm, no gene assigned.
- proton [periplasm] + sulfate [periplasm] <-> proton [cytoplasm] + sulfate [cytoplasm]. sulfate transport in via proton symport, periplasmatic, no gene assigned.
- Spermidine [extracellular] <-> Spermidine [periplasm]. Spermidine diffusion extracellular to periplasm, no gene assigned.
- ATP [cytoplasm] + Water [cytoplasm] + Spermidine [periplasm] -> ADP [cytoplasm] + proton [cytoplasm] + hydrogenphosphate [cytoplasm] + Spermidine [cytoplasm]. spermidine transport via ABC system, periplasmatic (EC 3.6.3.31), no gene assigned.
- starch, structure 1 (1,6-{7[1,4-Glc], 4[1,4-Glc]}) [extracellular] <-> starch, structure 1 (1,6-{7[1,4-Glc], 4[1,4-Glc]}) [periplasm]. starch, structure 1 (1,6-{7[1,4-Glc], 4[1,4-Glc]}) diffusion extracellular to periplasm, no gene assigned.
- starch, structure 2 (1,6-{2[1,4-Glc], [1,4-Glc]}) [extracellular] <-> starch, structure 2 (1,6-{2[1,4-Glc], [1,4-Glc]}) [periplasm]. starch, structure 2 (1,6-{2[1,4-Glc], [1,4-Glc]}) diffusion extracellular to periplasm, no gene assigned.
- Stachyose [extracellular] <-> Stachyose [periplasm]. Stachyose diffusion extracellular to periplasm, no gene assigned.
- ATP [cytoplasm] + Water [cytoplasm] + Stachyose [periplasm] -> ADP [cytoplasm] + proton [cytoplasm] + hydrogenphosphate [cytoplasm] + Stachyose [cytoplasm]. stachyose transport via ABC system (import), periplasmatic, no gene assigned.
- Succinate [extracellular] <-> Succinate [periplasm]. Succinate diffusion extracellular to periplasm, no gene assigned.
- proton [periplasm] + Succinate [periplasm] <-> proton [cytoplasm] + Succinate [cytoplasm]. succinate transport via proton symport, periplasmatic, no gene assigned.
- Sucrose [extracellular] <-> Sucrose [periplasm]. Sucrose diffusion extracellular to periplasm, no gene assigned.
- proton [periplasm] + Sucrose [periplasm] -> proton [cytoplasm] + Sucrose [cytoplasm]. sucrose transport in via proton symport, periplasmatic, no gene assigned.
- Taurine [extracellular] <-> Taurine [periplasm]. Taurine diffusion extracellular to periplasm, no gene assigned.
- ATP [cytoplasm] + Water [cytoplasm] + Taurine [periplasm] -> ADP [cytoplasm] + proton [cytoplasm] + hydrogenphosphate [cytoplasm] + Taurine [cytoplasm]. taurine transport via ABC system, periplasmatic (EC 3.6.3.36), no gene assigned.
- Thiamin [extracellular] <-> Thiamin [periplasm]. Thiamin diffusion extracellular to periplasm, no gene assigned.
- proton [cytoplasm] + Thiamin [periplasm] <-> proton [periplasm] + Thiamin [cytoplasm]. Thiamine Transport in via Proton Antiport, periplasmatic, no gene assigned.
- Thymidine [extracellular] <-> Thymidine [periplasm]. Thymidine diffusion extracellular to periplasm, no gene assigned.
- proton [periplasm] + Thymidine [periplasm] <-> proton [cytoplasm] + Thymidine [cytoplasm]. Thymidine Transport in via Proton Symport Reversible, periplasmatic, no gene assigned.
- Trehalose [extracellular] <-> Trehalose [periplasm]. Trehalose diffusion extracellular to periplasm, no gene assigned.
- ATP [cytoplasm] + Water [cytoplasm] + Trehalose [periplasm] -> ADP [cytoplasm] + proton [cytoplasm] + hydrogenphosphate [cytoplasm] + Trehalose [cytoplasm]. trehalose  transport via ABC system, periplasmatic, no gene assigned.
- tetradecanoate (n-C14:0) [extracellular] <-> tetradecanoate (n-C14:0) [periplasm]. tetradecanoate (n-C14:0) diffusion extracellular to periplasm, no gene assigned.
- proton [periplasm] + tetradecanoate (n-C14:0) [periplasm] -> proton [cytoplasm] + tetradecanoate (n-C14:0) [cytoplasm]. Tetradecanoate transport via proton symport, periplasmatic, no gene assigned.
- Urea [extracellular] <-> Urea [periplasm]. Urea diffusion extracellular to periplasm, no gene assigned.
- Uridine [extracellular] <-> Uridine [periplasm]. Uridine diffusion extracellular to periplasm, no gene assigned.
- proton [periplasm] + Uridine [periplasm] <-> proton [cytoplasm] + Uridine [cytoplasm]. Uridine Transport in via Proton Symport Reversible, periplasmatic, no gene assigned.
- L-valine [extracellular] <-> L-valine [periplasm]. L-valine diffusion extracellular to periplasm, no gene assigned.
- proton [periplasm] + L-valine [periplasm] <-> proton [cytoplasm] + L-valine [cytoplasm]. L-valine reversible transport via proton symport, periplasmatic, no gene assigned.
- Xanthine [extracellular] <-> Xanthine [periplasm]. Xanthine diffusion extracellular to periplasm, no gene assigned.
- proton [periplasm] + Xanthine [periplasm] -> proton [cytoplasm] + Xanthine [cytoplasm]. xanthine transport in via proton symport, periplasmatic, no gene assigned.
- aldehydo-D-xylose [extracellular] <-> aldehydo-D-xylose [periplasm]. aldehydo-D-xylose diffusion extracellular to periplasm, no gene assigned.
- ATP [cytoplasm] + Water [cytoplasm] + aldehydo-D-xylose [periplasm] -> ADP [cytoplasm] + proton [cytoplasm] + hydrogenphosphate [cytoplasm] + aldehydo-D-xylose [cytoplasm]. D-xylose transport via ABC system, periplasmatic, no gene assigned.
- aldehydo-D-xylose [periplasm] <-> aldehydo-D-xylose [cytoplasm]. D-Xylose Reversible Transport, periplasmatic, no gene assigned.
- Zinc [extracellular] <-> Zinc [periplasm]. Zinc diffusion extracellular to periplasm, no gene assigned.
- ATP [cytoplasm] + Water [cytoplasm] + Zinc [periplasm] -> ADP [cytoplasm] + proton [cytoplasm] + hydrogenphosphate [cytoplasm] + Zinc [cytoplasm]. zinc transport via ABC system, periplasmatic (EC 3.6.3.5), no gene assigned.